L-histidine biosynthesis in Hymenobacter arizonensis

Class: Amino-acid biosynthesis. Proteins placed by automatic annotation (unreviewed entries).

Sub-pathway: L-histidine from 5-phospho-alpha-D-ribose 1-diphosphate
Step 1 of 9: ATP phosphoribosyltransferase (EC 2.4.2.17). Genes: hisG (SAMN04515668_0765, A0A1I5U4Z3)
  1-(5-phospho-beta-D-ribosyl)-ATP + diphosphate = 5-phospho-alpha-D-ribose 1-diphosphate + ATP [RHEA:18473]
Step 3 of 9: phosphoribosyl-AMP cyclohydrolase (EC 3.5.4.19); phosphoribosyl-ATP diphosphatase (EC 3.6.1.31). Genes: hisI (SAMN04515668_0759, A0A1I5U4G1)
  1-(5-phospho-beta-D-ribosyl)-5'-AMP + H2O = 1-(5-phospho-beta-D-ribosyl)-5-[(5-phospho-beta-D-ribosylamino)methylideneamino]imidazole-4-carboxamide [RHEA:20049]
  1-(5-phospho-beta-D-ribosyl)-ATP + H2O = 1-(5-phospho-beta-D-ribosyl)-5'-AMP + diphosphate + H(+) [RHEA:22828]
Step 4 of 9: 1-(5-phosphoribosyl)-5-[(5-phosphoribosylamino)methylideneamino]imidazole-4-carboxamide isomerase (EC 5.3.1.16). Genes: hisA (SAMN04515668_0761, A0A1I5U4I5)
  1-(5-phospho-beta-D-ribosyl)-5-[(5-phospho-beta-D-ribosylamino)methylideneamino]imidazole-4-carboxamide = 5-[(5-phospho-1-deoxy-D-ribulos-1-ylimino)methylamino]-1-(5-phospho-beta-D-ribosyl)imidazole-4-carboxamide [RHEA:15469]
Step 5 of 9: imidazole glycerol-phosphate synthase (EC 4.3.2.10). Genes: hisF (SAMN04515668_0760, A0A1I5U4H1)
  5-[(5-phospho-1-deoxy-D-ribulos-1-ylimino)methylamino]-1-(5-phospho-beta-D-ribosyl)imidazole-4-carboxamide + L-glutamine = D-erythro-1-(imidazol-4-yl)glycerol 3-phosphate + 5-amino-1-(5-phospho-beta-D-ribosyl)imidazole-4-carboxamide + L-glutamate + H(+) [RHEA:24793]
Step 5 of 9: imidazole glycerol-phosphate synthase (EC 4.3.2.10); glutaminase (EC 3.5.1.2). Genes: hisH (SAMN04515668_0762, A0A1I5U5Q1)
  5-[(5-phospho-1-deoxy-D-ribulos-1-ylimino)methylamino]-1-(5-phospho-beta-D-ribosyl)imidazole-4-carboxamide + L-glutamine = D-erythro-1-(imidazol-4-yl)glycerol 3-phosphate + 5-amino-1-(5-phospho-beta-D-ribosyl)imidazole-4-carboxamide + L-glutamate + H(+) [RHEA:24793]
  L-glutamine + H2O = L-glutamate + NH4(+) [RHEA:15889]
Step 6 of 9: imidazoleglycerol-phosphate dehydratase (EC 4.2.1.19); histidinol-phosphatase (EC 3.1.3.15). Genes: hisB (SAMN04515668_0763, A0A1I5U4Q0)
  D-erythro-1-(imidazol-4-yl)glycerol 3-phosphate = 3-(imidazol-4-yl)-2-oxopropyl phosphate + H2O [RHEA:11040]
  L-histidinol phosphate + H2O = L-histidinol + phosphate [RHEA:14465]
Step 7 of 9: histidinol-phosphate transaminase (EC 2.6.1.9); histidinol dehydrogenase (EC 1.1.1.23). Genes: hisC (SAMN04515668_0764, A0A1I5U4Z9)
  L-histidinol phosphate + 2-oxoglutarate = 3-(imidazol-4-yl)-2-oxopropyl phosphate + L-glutamate [RHEA:23744]
  L-histidinol + 2 NAD(+) + H2O = L-histidine + 2 NADH + 3 H(+) [RHEA:20641]
